Carbohydrate-active enzymes of one genome, by CAZy family (locus or protein name [GenBank protein]).
Glycoside Hydrolases (GH) in 13 proteins; GlycosylTransferases (GT) in 36 proteins; Carbohydrate Esterases (CE) in 2 proteins; Carbohydrate-Binding Modules (CBM) in 4 proteins

GH3
  ICG51_002618 (NagZ) [QNU16172.1]
GH13
  ICG51_002513 [QNU16083.1]
  ICG51_002511 [QNU16081.1]
GH15
  ICG51_002373 [QNU15951.1]
GH23
  ICG51_000506 [QNU14284.1]
  ICG51_000981 [QNU14712.1]
GH23+CBM50
  ICG51_000593 [QNU14363.1]
GH73
  ICG51_002832 (FlgJ) [QNU16365.1]
GH97
  ICG51_002514 [QNU16587.1]
GH102
  ICG51_002558 (fragment) [QNU16594.1]
GH103
  ICG51_001642 (MltB) [QNU15287.1]
GHnc
  ICG51_002158 (MltG) [QNU15758.1]
  ICG51_001643 [QNU15288.1]
GT2
  ICG51_002037 [QNU15654.1]
  ICG51_001052 [QNU14768.1]
  ICG51_001094 [QNU14804.1]
  ICG51_001193 [QNU16496.1]
  ICG51_001048 [QNU14764.1]
  ICG51_001757 [QNU15393.1]
  ICG51_001282 [QNU14962.1]
  ICG51_001320 [QNU14997.1]
  ICG51_001527 [QNU15185.1]
GT4
  ICG51_001819 [QNU15451.1]
  ICG51_001321 [QNU14998.1]
  ICG51_002771 [QNU16309.1]
  ICG51_001047 (fragment) [QNU14763.1]
  ICG51_002770 [QNU16308.1]
  ICG51_002774 [QNU16312.1]
  ICG51_000379 [QNU14174.1]
  ICG51_001049 [QNU14765.1]
  ICG51_002768 [QNU16612.1]
  ICG51_001051 [QNU14767.1]
GT4+GT2
  ICG51_001750 [QNU15387.1]
GT9
  ICG51_002133 [QNU15738.1]
GT19
  ICG51_000653 (LpxB) [QNU14416.1]
GT20
  ICG51_002374 (OtsA) [QNU15952.1]
GT28
  ICG51_001067 (MurG) [QNU16482.1]
GT30
  ICG51_001822 [QNU15454.1]
GT51
  ICG51_000340 (PbpC) [QNU14141.1]
  ICG51_002036 (MtgA) [QNU15653.1]
  ICG51_001902 [QNU15528.1]
  ICG51_000916 (MrcB) [QNU14652.1]
GT119
  ICG51_001068 (FtsW) [QNU14781.1]
  ICG51_001641 (RodA) [QNU15286.1]
GT121
  ICG51_001820 [QNU15452.1]
GTnc
  ICG51_000917 [QNU14653.1]
  ICG51_001095 [QNU16485.1]
  ICG51_000918 [QNU14654.1]
CE9
  ICG51_001396 (NagA) [QNU15070.1]
CE11
  ICG51_001061 [QNU14775.1]
CBM50
  ICG51_001475 [QNU15139.1]
  ICG51_001315 [QNU14993.1]
  ICG51_000688 [QNU14448.1]

Name of this entry: Thermomonas sp. XSG.